Gut microbiome atlas model msp_0290: Steroid biosynthesis
Organism: Anaeromassilibacillus sp. Marseille-P3876 (metagenomic species pangenome msp_0290)
3 reactions.
The model file names no subsystems; reactions are grouped by the subsystem or pathway that their identifiers have in BiGG, VMH, KEGG or MetaCyc, so a group may be only a fragment of its pathway.

reaction | equation | compartment | EC | gene rule | PMID
rxn03063: S-Adenosyl-L-methionine:zymosterol C-methyltransferase | S-Adenosyl-L-methionine + Zymosterol => S-Adenosyl-homocysteine + H+ + Fecosterol | cytosol | 2.1.1.41 | - | -
rxn04028: S-adenosyl-L-methionine:24-methylenelophenol C-methyltransferase | S-Adenosyl-L-methionine + 24-Methylene lophenol => S-Adenosyl-homocysteine + H+ + 24-Ethylidene lophenol | cytosol | 2.1.1.143 | - | -
rxn07312 | S-Adenosyl-L-methionine + Cycloartenol => S-Adenosyl-homocysteine + H+ + 24-Methylenecycloartanol | cytosol | 2.1.1.41 | - | -